Organism: Marivita hallyeonensis. Proteins placed by automatic annotation (unreviewed entries).

Member: acyl phosphate:glycerol-3-phosphate acyltransferase (EC 2.3.1.275). Genes: plsY (SAMN05443551_2332, A0A1M5TRE7)
  an acyl phosphate + sn-glycerol 3-phosphate = a 1-acyl-sn-glycero-3-phosphate + phosphate [RHEA:34075]
Member: phosphate acyltransferase (EC 2.3.1.274). Genes: plsX (SAMN05443551_1414, A0A1M5QN01)
  a fatty acyl-[ACP] + phosphate = an acyl phosphate + holo-[ACP] [RHEA:42292]

Pathway: phospholipid metabolism (lipid metabolism) in Marivita hallyeonensis.
